# Amino acid metabolism > amino acid degradation > branched-chain amino acids > isoleucine > 3-hydroxypropionate dehydrogenase

Organism: Manihot esculenta
Source: MapMan bin assignment (MapMan store resource 540)

Genes assigned to this bin (1):
- manes.14g124100

Identifier: 4.6.7.7.1
Parent bin: Amino acid metabolism > amino acid degradation > branched-chain amino acids > isoleucine
